Organism: Lolium perenne
Source: MapMan bin assignment (PLAZA 5.0)

Group-II intron (13):
V3.Lp_chr6_0G13508, V3.Lp_chr4_0G6742, V3.Lp_chr7_0.1G6988, V3.Lp_chr4_0G4190, V3.Lp_chr7_0.1G8722, V3.Lp_chr1_0G11388, V3.Lp_chr2_0G12050, V3.Lp_chr7_0.1G7090, V3.Lp_chr2_0G24028, V3.Lp_chr3_0G1958, V3.Lp_chr6_0G17884, V3.Lp_chr5_0G2062, V3.Lp_chr4_0G4166

Factor (1):
V3.Lp_chr5_0G18602

Factor (1):
V3.Lp_chr6_0G7230

Factor (1):
V3.Lp_chr3_0G16986

Factor (1):
V3.Lp_chr7_0.1G10820

Factor (1):
V3.Lp_chr1_0G3404

MapMan bin: RNA processing > organelle machinery > pre-mRNA splicing > mitochondrial RNA splicing
Identifier: 16.11.4.2
Parent bin: RNA processing > organelle machinery > pre-mRNA splicing
Child terms with annotated genes: RNA processing > organelle machinery > pre-mRNA splicing > mitochondrial RNA splicing > group-II intron splicing (13); RNA processing > organelle machinery > pre-mRNA splicing > mitochondrial RNA splicing > splicing factor (RUG3) (1); RNA processing > organelle machinery > pre-mRNA splicing > mitochondrial RNA splicing > splicing factor (ABO5) (1); RNA processing > organelle machinery > pre-mRNA splicing > mitochondrial RNA splicing > splicing factor (MTL1) (1); RNA processing > organelle machinery > pre-mRNA splicing > mitochondrial RNA splicing > splicing factor (SLO3) (1); RNA processing > organelle machinery > pre-mRNA splicing > mitochondrial RNA splicing > splicing factor (CFM9) (1)
